Phosphatidylcholine biosynthesis in Lachnellula hyalina

Class: Phospholipid metabolism. Proteins placed by automatic annotation (unreviewed entries).

Member: phosphatidylethanolamine N-methyltransferase (EC 2.1.1.17). Genes: CHO2 (LHYA1_G000652, A0A8H8U1B2)
  a 1,2-diacyl-sn-glycero-3-phosphoethanolamine + S-adenosyl-L-methionine = a 1,2-diacyl-sn-glycero-3-phospho-N-methylethanolamine + S-adenosyl-L-homocysteine + H(+) [RHEA:11164]
Member: phosphatidyl-N-methylethanolamine N-methyltransferase (EC 2.1.1.71). Genes: chol-2 (LHYA1_G002946, A0A8H8R2L1)
  a 1,2-diacyl-sn-glycero-3-phospho-N,N-dimethylethanolamine + S-adenosyl-L-methionine = a 1,2-diacyl-sn-glycero-3-phosphocholine + S-adenosyl-L-homocysteine + H(+) [RHEA:32739]
  a 1,2-diacyl-sn-glycero-3-phospho-N-methylethanolamine + S-adenosyl-L-methionine = a 1,2-diacyl-sn-glycero-3-phospho-N,N-dimethylethanolamine + S-adenosyl-L-homocysteine + H(+) [RHEA:32735]
